EMBL GEMs Streptomyces flavidovirens DSM 40150: Methylglyoxal Metabolism
Organism: Streptomyces flavidovirens DSM 40150
4 reactions and 8 genes.
The model file names no subsystems; reactions are grouped by the subsystem or pathway that their identifiers have in BiGG, VMH, KEGG or MetaCyc, so a group may be only a fragment of its pathway.

- Dihydroxyacetone phosphate -> Methylglyoxal + Phosphate in the cytosol. Methylglyoxal synthase (EC 4.2.3.3), encoded by WP_078606744.1 (can also be spontaneous).
- H+ + Methylglyoxal + NADPH -> Acetol + NADP+ in the cytosol. Aldose reductase (methylglyoxal) (EC 1.1.1.-), encoded by WP_028812742.1 or WP_028813036.1 or WP_028813092.1 or WP_028813328.1.
- Reduced glutathione + Methylglyoxal -> (R)-S-Lactoylglutathione in the cytosol. Lactoylglutathione lyase (EC 4.4.1.5), no gene assigned.
- H2O + (R)-S-Lactoylglutathione -> Reduced glutathione + H+ + D-Lactate in the cytosol. Hydroxyacylglutathione hydrolase (EC 3.1.2.6), encoded by WP_028810433.1 or WP_028814095.1 or WP_028815713.1.